One subsystem of AGORA2 Gardnerella vaginalis 00703Bmash, a genome-scale metabolic model of Gardnerella vaginalis 00703Bmash, version 2.01: 101 reactions and 40 genes.
Reactions are grouped by the subsystem they have in other AGORA2 strains.

reaction | equation | compartment | EC | gene rule | PMID
4-aminobenzoic acid transport via proton symport | 4-Aminobenzoate [extracellular] + H+ [extracellular] => 4-Aminobenzoate [cytoplasm] + H+ [cytoplasm] | several | - | - | -
Acetaldehyde Reversible Transport | Acetaldehyde [extracellular] <=> Acetaldehyde [cytoplasm] | several | - | - | -
acetate transporter | Acetate [extracellular] <=> Acetate [cytoplasm] | several | - | - | -
Adenosylcobalamin transport via ABC system | Adenosylcobalamin [extracellular] + ATP [cytoplasm] + H2O [cytoplasm] => Adenosylcobalamin [cytoplasm] + ADP [cytoplasm] + H+ [cytoplasm] + phosphate [cytoplasm] | several | - | - | -
L-alanyl-L-aspartate transport via ABC system | L-alanyl-L-aspartate [extracellular] + ATP [cytoplasm] + H2O [cytoplasm] => ADP [cytoplasm] + L-alanyl-L-aspartate [cytoplasm] + H+ [cytoplasm] + phosphate [cytoplasm] | several | - | NG75_RS02765 or NG75_RS00080 or NG75_RS00800 or NG75_RS01955 | -
L-alanyl-L-glutamine transport via ABC system | L-alanyl-L-glutamine [extracellular] + ATP [cytoplasm] + H2O [cytoplasm] => ADP [cytoplasm] + L-alanyl-L-glutamine [cytoplasm] + H+ [cytoplasm] + phosphate [cytoplasm] | several | - | NG75_RS02765 or NG75_RS00080 or NG75_RS00800 or NG75_RS01955 | -
L-alanyl-L-glutamate transport via ABC system | L-alanyl-L-glutamate [extracellular] + ATP [cytoplasm] + H2O [cytoplasm] => ADP [cytoplasm] + L-alanyl-L-glutamate [cytoplasm] + H+ [cytoplasm] + phosphate [cytoplasm] | several | - | NG75_RS02765 or NG75_RS00080 or NG75_RS00800 or NG75_RS01955 | -
L-alanylglycine transport via ABC system | L-alanylglycine [extracellular] + ATP [cytoplasm] + H2O [cytoplasm] => ADP [cytoplasm] + L-alanylglycine [cytoplasm] + H+ [cytoplasm] + phosphate [cytoplasm] | several | - | NG75_RS02765 or NG75_RS00080 or NG75_RS00800 or NG75_RS01955 | -
L-alanyl-L-histidine transport via ABC system | L-alanyl-L-histidine [extracellular] + ATP [cytoplasm] + H2O [cytoplasm] => ADP [cytoplasm] + L-alanyl-L-histidine [cytoplasm] + H+ [cytoplasm] + phosphate [cytoplasm] | several | - | NG75_RS02765 or NG75_RS00080 or NG75_RS00800 or NG75_RS01955 | -
L-alanyl-L-leucine transport via ABC system | L-alanyl-L-leucine [extracellular] + ATP [cytoplasm] + H2O [cytoplasm] => ADP [cytoplasm] + L-alanyl-L-leucine [cytoplasm] + H+ [cytoplasm] + phosphate [cytoplasm] | several | - | NG75_RS02765 or NG75_RS00080 or NG75_RS00800 or NG75_RS01955 | -
L-alanyl-L-threonine transport via ABC system | L-alanyl-L-threonine [extracellular] + ATP [cytoplasm] + H2O [cytoplasm] => ADP [cytoplasm] + L-alanyl-L-threonine [cytoplasm] + H+ [cytoplasm] + phosphate [cytoplasm] | several | - | NG75_RS02765 or NG75_RS00080 or NG75_RS00800 or NG75_RS01955 | -
L-Alanine Reversible Transport via Proton Symport | L-alanine [extracellular] + H+ [extracellular] <=> L-alanine [cytoplasm] + H+ [cytoplasm] | several | - | - | -
L-arabinose transport via ABC system | L-arabinose [extracellular] + ATP [cytoplasm] + H2O [cytoplasm] => ADP [cytoplasm] + L-arabinose [cytoplasm] + H+ [cytoplasm] + phosphate [cytoplasm] | several | 3.6.3.17 | NG75_RS02565 and NG75_RS02555 and NG75_RS02550 | -
L arginine transport in via proton symport | L-arginine [extracellular] + H+ [extracellular] => L-arginine [cytoplasm] + H+ [cytoplasm] | several | - | - | -
L-asparagine reversible transport via proton symport | L-asparagine [extracellular] + H+ [extracellular] <=> L-asparagine [cytoplasm] + H+ [cytoplasm] | several | - | - | -
L-aspartate reversible transport via proton symport | L-aspartate [extracellular] + H+ [extracellular] <=> L-aspartate [cytoplasm] + H+ [cytoplasm] | several | - | - | -
Biotin transport via ABC system | ATP [cytoplasm] + Biotin [extracellular] + H2O [cytoplasm] => ADP [cytoplasm] + Biotin [cytoplasm] + H+ [cytoplasm] + phosphate [cytoplasm] | several | - | NG75_RS06085 | -
butanesulfonate transport via ABC system | ATP [cytoplasm] + butanesulfonate [extracellular] + H2O [cytoplasm] => ADP [cytoplasm] + butanesulfonate [cytoplasm] + H+ [cytoplasm] + phosphate [cytoplasm] | several | - | NG75_RS04785 and NG75_RS04790 and NG75_RS04795 | -
Calcium transport via proton antiport, irreversible | calcium(2+) [extracellular] + H+ [cytoplasm] => calcium(2+) [cytoplasm] + H+ [extracellular] | several | - | - | -
cadmium transport out via antiport, reversible | Cadmium [cytoplasm] + H+ [extracellular] + potassium [extracellular] <=> Cadmium [extracellular] + H+ [cytoplasm] + potassium [cytoplasm] | several | - | NG75_RS00705 | -
potassium transport via uniport reversible (facilitated diffusion) | potassium [extracellular] <=> potassium [cytoplasm] | several | - | - | -
Zinc transport out via antiport | H+ [extracellular] + potassium [extracellular] + Zinc [cytoplasm] <=> H+ [cytoplasm] + potassium [cytoplasm] + Zinc [extracellular] | several | - | NG75_RS00705 | -
zinc transport via ABC system | ATP [cytoplasm] + H2O [cytoplasm] + Zinc [extracellular] => ADP [cytoplasm] + H+ [cytoplasm] + phosphate [cytoplasm] + Zinc [cytoplasm] | several | 3.6.3.5 | unknown gene and NG75_RS06200 and (NG75_RS06205 or NG75_RS02380 or NG75_RS04720) | -
L-cysteinylglycine transport via ABC system | ATP [cytoplasm] + L-cysteinylglycine [extracellular] + H2O [cytoplasm] => ADP [cytoplasm] + L-cysteinylglycine [cytoplasm] + H+ [cytoplasm] + phosphate [cytoplasm] | several | - | NG75_RS02765 or NG75_RS00080 or NG75_RS00800 or NG75_RS01955 | -
CO2 Transporter via Diffusion | CO2 [extracellular] <=> CO2 [cytoplasm] | several | - | - | -
cobalt transport in/out via permease (no H+) | Co2+ [cytoplasm] <=> Co2+ [extracellular] | several | - | - | -
L-cysteine reversible transport via proton symport | L-cysteine [extracellular] + H+ [extracellular] <=> L-cysteine [cytoplasm] + H+ [cytoplasm] | several | - | - | -
M-diaminopimelic acid ABC transport | meso-2,6-Diaminoheptanedioate [extracellular] + ATP [cytoplasm] + H2O [cytoplasm] => meso-2,6-Diaminoheptanedioate [cytoplasm] + ADP [cytoplasm] + H+ [cytoplasm] + phosphate [cytoplasm] | several | - | - | -
Dextrin uptake via ABC transporter | ATP [cytoplasm] + Dextrin [extracellular] + H2O [cytoplasm] => ADP [cytoplasm] + Dextrin [cytoplasm] + H+ [cytoplasm] + phosphate [cytoplasm] | several | - | - | -
ethanesulfonate transport via ABC system | ATP [cytoplasm] + ethanesulfonate [extracellular] + H2O [cytoplasm] => ADP [cytoplasm] + ethanesulfonate [cytoplasm] + H+ [cytoplasm] + phosphate [cytoplasm] | several | - | NG75_RS04795 and NG75_RS04790 and NG75_RS04785 | -
ethanol reversible transport via proton symport | Ethanol [extracellular] + H+ [extracellular] <=> Ethanol [cytoplasm] + H+ [cytoplasm] | several | - | - | -
iron (II) transport via ABC system | ATP [cytoplasm] + Fe2+ [extracellular] + H2O [cytoplasm] => ADP [cytoplasm] + Fe2+ [cytoplasm] + H+ [cytoplasm] + phosphate [cytoplasm] | several | - | - | -
iron (III) transport via ABC system | ATP [cytoplasm] + Fe3+ [extracellular] + H2O [cytoplasm] => ADP [cytoplasm] + Fe3+ [cytoplasm] + H+ [cytoplasm] + phosphate [cytoplasm] | several | 3.6.3.30 | - | -
Folate Transport via Proton Symport | Folate [extracellular] + H+ [extracellular] <=> Folate [cytoplasm] + H+ [cytoplasm] | several | - | - | -
formate transport via diffusion | Formate [extracellular] <=> Formate [cytoplasm] | several | - | - | -
D-glucose transport via ABC system | ATP [cytoplasm] + D-glucose [extracellular] + H2O [cytoplasm] => ADP [cytoplasm] + D-glucose [cytoplasm] + H+ [cytoplasm] + phosphate [cytoplasm] | several | 3.6.3.17 | NG75_RS02550 and NG75_RS02555 and NG75_RS02565 | -
L-glutamine reversible transport via proton symport | L-glutamine [extracellular] + H+ [extracellular] <=> L-glutamine [cytoplasm] + H+ [cytoplasm] | several | - | - | -
Glycyl-L-asparagine transport via ABC system | ATP [cytoplasm] + Glycyl-L-asparagine [extracellular] + H2O [cytoplasm] => ADP [cytoplasm] + Glycyl-L-asparagine [cytoplasm] + H+ [cytoplasm] + phosphate [cytoplasm] | several | - | NG75_RS02765 or NG75_RS00080 or NG75_RS00800 or NG75_RS01955 | -
Glycyl-L-aspartate transport via ABC system | ATP [cytoplasm] + Glycyl-L-aspartate [extracellular] + H2O [cytoplasm] => ADP [cytoplasm] + Glycyl-L-aspartate [cytoplasm] + H+ [cytoplasm] + phosphate [cytoplasm] | several | - | NG75_RS02765 or NG75_RS00080 or NG75_RS00800 or NG75_RS01955 | -
Gly-Cys ABC transporter | ATP [cytoplasm] + Gly-Cys [extracellular] + H2O [cytoplasm] => ADP [cytoplasm] + Gly-Cys [cytoplasm] + H+ [cytoplasm] + phosphate [cytoplasm] | several | - | NG75_RS02765 or NG75_RS00080 or NG75_RS00800 or NG75_RS01955 | -
Glycerol Transport via Channel | Glycerol [cytoplasm] <=> Glycerol [extracellular] | several | - | NG75_RS02240 | -
Glycyl-L-glutamine transport via ABC system | ATP [cytoplasm] + Glycyl-L-glutamine [extracellular] + H2O [cytoplasm] => ADP [cytoplasm] + Glycyl-L-glutamine [cytoplasm] + H+ [cytoplasm] + phosphate [cytoplasm] | several | - | NG75_RS02765 or NG75_RS00080 or NG75_RS00800 or NG75_RS01955 | -
Glycyl-L-glutamate transport via ABC system | ATP [cytoplasm] + Glycyl-L-glutamate [extracellular] + H2O [cytoplasm] => ADP [cytoplasm] + Glycyl-L-glutamate [cytoplasm] + H+ [cytoplasm] + phosphate [cytoplasm] | several | - | NG75_RS02765 or NG75_RS00080 or NG75_RS00800 or NG75_RS01955 | -
Transport of Glycylleucine by the Apical Pept1 Amino Acid Transporters | Glycylleucine [extracellular] + H+ [extracellular] => Glycylleucine [cytoplasm] + H+ [cytoplasm] | several | - | NG75_RS02765 or NG75_RS00080 or NG75_RS00800 or NG75_RS01955 | -
Glycyl-L-methionine transport via ABC system | ATP [cytoplasm] + Glycyl-L-methionine [extracellular] + H2O [cytoplasm] => ADP [cytoplasm] + Glycyl-L-methionine [cytoplasm] + H+ [cytoplasm] + phosphate [cytoplasm] | several | - | NG75_RS02765 or NG75_RS00080 or NG75_RS00800 or NG75_RS01955 | -
Glycyl-L-phenylalanine transport via ABC system | ATP [cytoplasm] + Glycylphenylalanine [extracellular] + H2O [cytoplasm] => ADP [cytoplasm] + Glycylphenylalanine [cytoplasm] + H+ [cytoplasm] + phosphate [cytoplasm] | several | - | NG75_RS02765 or NG75_RS00080 or NG75_RS00800 or NG75_RS01955 | -
Glycyl-L-proline transport via ABC system | ATP [cytoplasm] + Glycylproline [extracellular] + H2O [cytoplasm] => ADP [cytoplasm] + Glycylproline [cytoplasm] + H+ [cytoplasm] + phosphate [cytoplasm] | several | - | NG75_RS02765 or NG75_RS00080 or NG75_RS00800 or NG75_RS01955 | -
Glycyl-L-tyrosine transport via ABC system | ATP [cytoplasm] + Glycyl-L-tyrosine [extracellular] + H2O [cytoplasm] => ADP [cytoplasm] + Glycyl-L-tyrosine [cytoplasm] + H+ [cytoplasm] + phosphate [cytoplasm] | several | - | NG75_RS02765 or NG75_RS00080 or NG75_RS00800 or NG75_RS01955 | -
Glycine Reversible Transport via Proton Symport | Glycine [extracellular] + H+ [extracellular] <=> Glycine [cytoplasm] + H+ [cytoplasm] | several | - | - | -
oxidized glutathione irreversible uniport | Oxidized glutathione [extracellular] => Oxidized glutathione [cytoplasm] | several | - | - | -
H2O Transport via Diffusion | H2O [extracellular] <=> H2O [cytoplasm] | several | - | - | -
Heme transport via ABC system | ATP [cytoplasm] + H2O [cytoplasm] + Protoheme [extracellular] => ADP [cytoplasm] + H+ [cytoplasm] + Protoheme [cytoplasm] + phosphate [cytoplasm] | several | 3.6.3.41 | - | -
hexanesulfonate transport via ABC system | ATP [cytoplasm] + H2O [cytoplasm] + hexanesulfonate [extracellular] => ADP [cytoplasm] + H+ [cytoplasm] + hexanesulfonate [cytoplasm] + phosphate [cytoplasm] | several | - | NG75_RS04785 and NG75_RS04790 and NG75_RS04795 | -
L-histidine reversible transport via proton symport | H+ [extracellular] + L-histidine [extracellular] <=> H+ [cytoplasm] + L-histidine [cytoplasm] | several | - | - | -
L-isoleucine reversible transport via proton symport | H+ [extracellular] + L-isoleucine [extracellular] <=> H+ [cytoplasm] + L-isoleucine [cytoplasm] | several | - | NG75_RS01940 | -
inosine transport in via proton symport, irreversible | H+ [extracellular] + Inosine [extracellular] => H+ [cytoplasm] + Inosine [cytoplasm] | several | - | - | -
isethionate transport via ABC system | ATP [cytoplasm] + H2O [cytoplasm] + Isethionic acid [extracellular] => ADP [cytoplasm] + H+ [cytoplasm] + Isethionic acid [cytoplasm] + phosphate [cytoplasm] | several | - | NG75_RS04785 and NG75_RS04790 and NG75_RS04795 | -
lactose transport via ABC system (import) | ATP [cytoplasm] + H2O [cytoplasm] + Lactose [extracellular] => ADP [cytoplasm] + H+ [cytoplasm] + Lactose [cytoplasm] + phosphate [cytoplasm] | several | - | NG75_RS01220 and unknown genes | -
L-cysteate transport via ABC system | L-cysteate(1-) [extracellular] + ATP [cytoplasm] + H2O [cytoplasm] => L-cysteate(1-) [cytoplasm] + ADP [cytoplasm] + H+ [cytoplasm] + phosphate [cytoplasm] | several | - | NG75_RS04785 and NG75_RS04790 and NG75_RS04795 | -
L-leucine reversible transport via proton symport | H+ [extracellular] + L-leucine [extracellular] <=> H+ [cytoplasm] + L-leucine [cytoplasm] | several | - | NG75_RS01940 | -
L-lysine reversible transport via proton symport | H+ [extracellular] + L-lysine [extracellular] <=> H+ [cytoplasm] + L-lysine [cytoplasm] | several | - | NG75_RS04745 | -
maltohexaose transport via ABC system | ATP [cytoplasm] + H2O [cytoplasm] + Maltohexaose [extracellular] => ADP [cytoplasm] + H+ [cytoplasm] + Maltohexaose [cytoplasm] + phosphate [cytoplasm] | several | - | NG75_RS02520 or NG75_RS02525 or NG75_RS03115 or NG75_RS02515 | -
Maltotriose transport via ABC system | ATP [cytoplasm] + H2O [cytoplasm] + maltotriose [extracellular] => ADP [cytoplasm] + H+ [cytoplasm] + maltotriose [cytoplasm] + phosphate [cytoplasm] | several | 3.6.3 | NG75_RS02520 and NG75_RS02525 and NG75_RS02515 and NG75_RS03115 | -
maltose transport via ABC system | ATP [cytoplasm] + H2O [cytoplasm] + Maltose [extracellular] => ADP [cytoplasm] + H+ [cytoplasm] + Maltose [cytoplasm] + phosphate [cytoplasm] | several | 3.6.3.19 | NG75_RS03115 or (NG75_RS02555 and NG75_RS02565 and NG75_RS02550) or (NG75_RS01220 and unknown genes or (NG75_RS02520 and NG75_RS02515 and NG75_RS02525) | -
L-methionyl-L-alanine transport via ABC system | ATP [cytoplasm] + H2O [cytoplasm] + L-methionyl-L-alanine [extracellular] => ADP [cytoplasm] + H+ [cytoplasm] + L-methionyl-L-alanine [cytoplasm] + phosphate [cytoplasm] | several | - | NG75_RS02765 or NG75_RS00080 or NG75_RS00800 or NG75_RS01955 | -
D-methionine transport via ABC system | ATP [cytoplasm] + H2O [cytoplasm] + D-Methionine [extracellular] => ADP [cytoplasm] + H+ [cytoplasm] + D-Methionine [cytoplasm] + phosphate [cytoplasm] | several | - | NG75_RS00285 and unknown gene and NG75_RS00275 | -
L-methionine S-oxide transport via ABC system | ATP [cytoplasm] + H2O [cytoplasm] + L-Methionine Sulfoxide [extracellular] => ADP [cytoplasm] + H+ [cytoplasm] + L-Methionine Sulfoxide [cytoplasm] + phosphate [cytoplasm] | several | - | NG75_RS00275 and unknown gene and NG75_RS00285 | -
L-methionine R-oxide transport via ABC system | ATP [cytoplasm] + H2O [cytoplasm] + L-methionine-R-sulfoxide [extracellular] => ADP [cytoplasm] + H+ [cytoplasm] + L-methionine-R-sulfoxide [cytoplasm] + phosphate [cytoplasm] | several | - | unknown gene and NG75_RS00275 and NG75_RS00285 | -
L-methionine transport via ABC system | ATP [cytoplasm] + H2O [cytoplasm] + L-methionine [extracellular] => ADP [cytoplasm] + H+ [cytoplasm] + L-methionine [cytoplasm] + phosphate [cytoplasm] | several | - | unknown gene and NG75_RS00275 and NG75_RS00285 | -
magnesium transport via ABC system | ATP [cytoplasm] + H2O [cytoplasm] + magnesium [extracellular] => ADP [cytoplasm] + H+ [cytoplasm] + magnesium [cytoplasm] + phosphate [cytoplasm] | several | 3.6.3.2 | - | -
Menaquinone secretion (menaquinone 7) | Menaquinone 7 [extracellular] => Menaquinone 7 [cytoplasm] | several | - | - | -
manganese transport via ABC system | ATP [cytoplasm] + H2O [cytoplasm] + Mn2+ [extracellular] => ADP [cytoplasm] + H+ [cytoplasm] + Mn2+ [cytoplasm] + phosphate [cytoplasm] | several | 3.6.3.35 | unknown genes and NG75_RS06195 and unknown gene | -
MOPS transport via ABC system | ATP [cytoplasm] + H2O [cytoplasm] + 3-(n-Morpholino)Propanesulfonic Acid [extracellular] => ADP [cytoplasm] + H+ [cytoplasm] + 3-(n-Morpholino)Propanesulfonic Acid [cytoplasm] + phosphate [cytoplasm] | several | - | NG75_RS04785 and NG75_RS04790 and NG75_RS04795 | -
methanesulfonate transport via ABC system (periplasm) | ATP [cytoplasm] + H2O [cytoplasm] + methanesulfonate [extracellular] => ADP [cytoplasm] + H+ [cytoplasm] + methanesulfonate [cytoplasm] + phosphate [cytoplasm] | several | - | NG75_RS04795 and NG75_RS04790 and NG75_RS04785 | -
Uptake of Nicotinic Acid | Nicotinate [extracellular] => Nicotinate [cytoplasm] | several | - | - | -
Sodium Proton Antiporter (H:Na Is 1:1) | H+ [extracellular] + Sodium [cytoplasm] <=> H+ [cytoplasm] + Sodium [extracellular] | several | - | NG75_RS04575 | -
Nicotinamide transport by proton symport reversible | H+ [cytoplasm] + Nicotinamide [cytoplasm] <=> H+ [extracellular] + Nicotinamide [extracellular] | several | - | - | -
Transport of Ammonium ion | Ammonium [extracellular] <=> Ammonium [cytoplasm] | several | 3.2.1.18 | - | -
O2 transport in via diffusion | O2 [extracellular] => O2 [cytoplasm] | several | - | - | -
Octadecanoate transport via proton symport | H+ [extracellular] + octadecanoate (n-C18:0) [extracellular] => H+ [cytoplasm] + octadecanoate (n-C18:0) [cytoplasm] | several | - | - | -
L-phenylalanine reversible transport via proton symport | H+ [extracellular] + L-phenylalanine [extracellular] <=> H+ [cytoplasm] + L-phenylalanine [cytoplasm] | several | - | - | -
phosphate transport via ABC system | ATP [cytoplasm] + H2O [cytoplasm] + phosphate [extracellular] => ADP [cytoplasm] + H+ [cytoplasm] + 2 phosphate [cytoplasm] | several | 3.6.3.27 | NG75_RS01810 and NG75_RS01815 and NG75_RS01820 and NG75_RS01805 | -
Pantothenate transport via ECF transporter | ATP [cytoplasm] + H2O [cytoplasm] + (R)-Pantothenate [extracellular] => ADP [cytoplasm] + H+ [cytoplasm] + phosphate [cytoplasm] + (R)-Pantothenate [cytoplasm] | several | - | - | -
putrescine transport in via proton symport | H+ [extracellular] + Putrescine [extracellular] => H+ [cytoplasm] + Putrescine [cytoplasm] | several | - | - | -
Pyridoxine transport via ECF transporter | ATP [cytoplasm] + H2O [cytoplasm] + Pyridoxine [extracellular] => ADP [cytoplasm] + H+ [cytoplasm] + phosphate [cytoplasm] + Pyridoxine [cytoplasm] | several | - | - | -
Transport of Pyruvate Reversible via Proton Symport | H+ [extracellular] + Pyruvate [extracellular] <=> H+ [cytoplasm] + Pyruvate [cytoplasm] | several | - | - | -
riboflavin transport in via proton symport reversible | H+ [extracellular] + Riboflavin [extracellular] <=> H+ [cytoplasm] + Riboflavin [cytoplasm] | several | - | NG75_RS03930 | -
D-ribose transport via ABC system | ATP [cytoplasm] + H2O [cytoplasm] + D-ribose [extracellular] => ADP [cytoplasm] + H+ [cytoplasm] + phosphate [cytoplasm] + D-ribose [cytoplasm] | several | 3.6.3.17 | - | -
L-serine reversible transport via proton symport | H+ [extracellular] + L-serine [extracellular] <=> H+ [cytoplasm] + L-serine [cytoplasm] | several | - | - | -
sulfate transport in via proton symport | H+ [extracellular] + sulfate [extracellular] <=> H+ [cytoplasm] + sulfate [cytoplasm] | several | - | - | -
succinate transport via proton symport | H+ [extracellular] + Succinate [extracellular] <=> H+ [cytoplasm] + Succinate [cytoplasm] | several | - | - | -
sulfoacetate transport via ABC system | ATP [cytoplasm] + H2O [cytoplasm] + sulfoacetate [extracellular] => ADP [cytoplasm] + H+ [cytoplasm] + phosphate [cytoplasm] + sulfoacetate [cytoplasm] | several | - | NG75_RS04785 and NG75_RS04795 and NG75_RS04790 | -
taurine transport via ABC system | ATP [cytoplasm] + H2O [cytoplasm] + Taurine [extracellular] => ADP [cytoplasm] + H+ [cytoplasm] + phosphate [cytoplasm] + Taurine [cytoplasm] | several | 3.6.3.36 | NG75_RS04795 and NG75_RS04790 and NG75_RS04785 | -
thiamine transport via ABC system | ATP [cytoplasm] + H2O [cytoplasm] + Thiamin [extracellular] => ADP [cytoplasm] + H+ [cytoplasm] + phosphate [cytoplasm] + Thiamin [cytoplasm] | several | - | (NG75_RS05290 or NG75_RS05385) and unknown gene and NG75_RS05390 | -
L-threonine reversible transport via proton symport | H+ [extracellular] + L-threonine [extracellular] <=> H+ [cytoplasm] + L-threonine [cytoplasm] | several | - | - | -
L-tryptophan reversible transport via proton symport | H+ [extracellular] + L-tryptophan [extracellular] <=> H+ [cytoplasm] + L-tryptophan [cytoplasm] | several | - | NG75_RS05305 or NG75_RS05310 | -
L-tyrosine reversible transport via proton symport | H+ [extracellular] + L-tyrosine [extracellular] <=> H+ [cytoplasm] + L-tyrosine [cytoplasm] | several | - | - | -
Urea Transport via Facilitate Diffusion | Urea [extracellular] <=> Urea [cytoplasm] | several | - | - | -
L-valine reversible transport via proton symport | H+ [extracellular] + L-valine [extracellular] <=> H+ [cytoplasm] + L-valine [cytoplasm] | several | - | NG75_RS01940 | -
xanthine transport in via proton symport | H+ [extracellular] + Xanthine [extracellular] => H+ [cytoplasm] + Xanthine [cytoplasm] | several | - | - | -
Major Facilitator(MFS) TCDB:2.A.1.14.6 | Chloride [extracellular] <=> Chloride [cytoplasm] | several | - | NG75_RS00240 or NG75_RS03310 | -

Subsystem: Transport, extracellular